Organism: Oryza barthii
Source: PlantRegMap
Method: promoter scan with the factor's binding motif, no further support

Genes with the motif in their promoter (1219):
OBART01G25600, OBART06G06990, OBART10G06520, OBART01G14750, OBART08G21450, OBART06G07400, OBART06G18960, OBART02G25180, EPlOBAG00000002672, OBART10G05940, OBART05G00170, OBART08G18510, OBART05G22740, OBART05G00080, OBART08G02850, OBART03G22760, OBART09G07570, OBART01G20820, OBART09G08880, EPlOBAG00000000741, OBART02G05310, OBART01G22260, OBART12G14720, OBART11G17050, OBART02G04250,
EPlOBAG00000002261, OBART05G19620, EPlOBAG00000002385, OBART06G04710, OBART02G04730, OBART04G00340, EPlOBAG00000001441, OBART02G01190, OBART11G12320, OBART07G21750, OBART12G00350, OBART10G15820, OBART08G04050, OBART04G21200, OBART09G01830, OBART03G07770, OBART01G28230, OBART08G19600, OBART04G03360, OBART10G01700, OBART05G09700, OBART01G10130, OBART04G11400, OBART07G00060, OBART01G07200,
OBART11G20920, OBART02G27040, OBART06G23570, OBART12G19160, OBART01G45050, OBART06G05700, OBART07G17810, OBART01G37350, OBART05G17320, OBART07G01670, OBART08G20840, OBART02G16360, OBART07G15870, OBART07G03730, OBART09G06300, OBART04G05240, OBART11G20320, OBART11G04320, OBART11G16130, OBART09G19510, OBART09G06440, OBART01G22520, OBART08G06880, OBART04G26770, EPlOBAG00000002598,
OBART03G14410, OBART03G06030, OBART11G15730, OBART03G16490, OBART01G03250, OBART03G06080, OBART04G27160, OBART11G18210, OBART03G23700, OBART01G00170, OBART02G28550, OBART03G36470, OBART04G09580, OBART05G27860, EPlOBAG00000001052, EPlOBAG00000000820, OBART03G08510, OBART10G04280, OBART02G18270, OBART10G04340, OBART08G08650, OBART07G16470, OBART12G07300, OBART04G01050, OBART04G03850,
OBART09G15490, EPlOBAG00000001201, OBART12G19730, OBART06G16220, OBART01G19600, OBART12G19830, OBART01G03210, OBART07G16480, OBART03G40200, OBART12G02680, OBART04G29550, OBART03G17370, OBART11G01240, OBART06G12140, OBART12G20100, OBART04G04180, OBART10G04090, OBART07G27130, OBART05G02240, OBART03G07100, OBART06G13340, OBART03G19710, OBART05G26410, OBART07G13310, OBART02G23540,
OBART02G28930, OBART07G16340, OBART08G17600, OBART03G38410, OBART09G16060, OBART05G08500, OBART09G13110, EPlOBAG00000001008, MED20, OBART08G22560, OBART08G11410, OBART11G07550, OBART01G09800, OBART08G16910, OBART02G00850, OBART03G14780, OBART10G16300, OBART08G01440, OBART11G06110, OBART10G08890, OBART11G03690, OBART03G39470, OBART10G03480, OBART03G04540, OBART12G01330,
OBART12G15380, OBART06G16780, OBART02G14500, OBART05G27600, OBART03G23240, OBART02G13570, OBART07G14630, OBART04G06790, OBART01G25040, OBART03G18590, OBART03G31940, OBART05G26160, OBART07G15680, OBART09G10830, OBART10G13240, OBART12G09910, OBART03G20510, OBART09G05850, OBART11G10150, OBART09G06770, OBART02G02740, OBART03G07630, OBART03G32390, OBART04G30610, OBART08G02880,
OBART07G06320, OBART05G21020, OBART12G04010, OBART12G18200, OBART08G12730, OBART03G26140, OBART05G08100, OBART05G25830, OBART01G20840, OBART02G19250, OBART11G08450, OBART07G00530, OBART08G00170, OBART01G23640, OBART02G23090, OBART01G11280, OBART12G14030, OBART07G12910, OBART01G34440, OBART03G20000, OBART02G12320, OBART01G35700, OBART09G06100, OBART09G16830, OBART11G12910,
OBART01G02800, OBART01G13590, OBART06G10360, OBART03G36050, OBART03G10640, OBART09G03540, OBART03G41160, OBART02G34630, OBART06G01720, OBART01G43760, OBART02G03780, OBART01G01810, OBART06G19020, OBART06G14310, OBART01G16100, OBART12G12780, EPlOBAG00000002372, OBART02G31660, OBART10G06080, OBART08G20920, OBART08G22680, OBART08G16120, OBART02G16950, OBART01G31730, OBART05G15130,
OBART09G20130, OBART01G00300, OBART01G08540, OBART02G02700, OBART03G33290, OBART01G35840, OBART10G00720, OBART03G08870, OBART06G20910, OBART04G30850, OBART01G04370, OBART03G07220, OBART02G22270, OBART07G12170, OBART03G09140, OBART12G15530, OBART09G02350, OBART08G08740, OBART12G02410, OBART01G17480, OBART01G04330, OBART07G01950, OBART09G12820, OBART08G12260, OBART01G07400,
OBART09G02050, OBART12G08960, OBART03G38510, OBART04G29430, OBART05G04790, OBART11G20890, OBART05G13070, OBART05G16200, OBART12G04450, OBART11G00740, OBART12G18350, OBART11G21230, OBART05G24490, OBART10G11700, OBART06G11170, OBART02G28960, OBART08G01630, OBART07G17820, EPlOBAG00000001432, OBART03G26090, OBART06G10460, EPlOBAG00000000248, OBART02G05410, OBART07G04780, OBART10G14510,
OBART07G06700, OBART03G31160, OBART07G14180, OBART01G23430, OBART04G29970, OBART05G03620, OBART12G15090, OBART03G30010, OBART06G09320, OBART04G11230, OBART08G01250, OBART03G05590, OBART01G17990, OBART12G04550, OBART11G14900, OBART06G13750, OBART03G10510, OBART01G27640, OBART05G23300, OBART09G02590, OBART12G18500, OBART11G22720, OBART01G33590, OBART04G00030, EPlOBAG00000002533,
OBART02G06760, OBART02G21260, OBART05G20570, OBART02G21310, EPlOBAG00000002631, OBART04G14400, OBART04G03420, OBART01G03720, OBART02G10310, OBART11G14760, OBART04G12980, OBART03G10430, OBART11G03320, OBART02G22210, OBART11G11010, OBART02G14460, EPlOBAG00000002220, OBART02G07070, OBART04G06740, OBART05G13110, OBART02G32420, OBART02G01740, OBART02G16400, OBART05G03940, EPlOBAG00000001464,
OBART05G07180, OBART12G13370, OBART01G03170, OBART09G02730, OBART02G17200, EPlOBAG00000000772, OBART02G10940, OBART08G16050, OBART11G15910, OBART12G01440, OBART10G14820, OBART07G21540, OBART03G40180, OBART01G19150, EPlOBAG00000000464, EPlOBAG00000001955, OBART09G07940, OBART04G01680, EPlOBAG00000000176, OBART05G10220, OBART04G29270, OBART08G18530, OBART10G06300, OBART02G13500, OBART01G11630,
OBART09G01760, OBART05G00550, OBART04G13500, OBART10G14670, OBART04G17170, OBART01G44740, OBART01G21260, OBART06G12260, OBART03G00950, OBART08G02450, OBART01G20480, OBART03G31830, OBART03G37390, OBART12G10210, OBART03G40190, OBART10G04440, OBART04G17500, OBART02G37060, OBART02G19950, OBART06G02110, OBART04G09210, OBART03G23710, OBART07G16120, OBART05G22880, OBART08G22330,
OBART09G14620, OBART11G13620, OBART08G14220, OBART11G02000, OBART08G15680, OBART02G18580, OBART04G27010, OBART08G15260, OBART03G16570, OBART10G17810, OBART12G08810, OBART12G13080, OBART03G04940, OBART04G09070, OBART08G10800, OBART07G15190, OBART12G16110, OBART02G00600, OBART06G21640, OBART09G18340, OBART11G13410, EPlOBAG00000001087, OBART01G39710, OBART05G21630, OBART05G23020,
OBART01G20260, OBART03G06550, OBART03G19650, OBART02G25150, OBART06G25580, OBART04G28940, OBART04G04470, OBART11G13260, OBART02G01070, OBART03G31000, OBART11G23580, OBART02G32400, OBART03G06370, OBART01G30350, OBART05G13660, OBART04G17820, OBART08G19040, OBART04G11040, OBART02G17470, OBART12G01730, OBART05G00990, OBART02G15420, OBART07G06900, OBART12G17530, OBART02G12550,
OBART02G09010, OBART06G08080, OBART04G17550, OBART11G18700, OBART01G19570, OBART07G26900, OBART10G10200, OBART03G21770, OBART07G14170, OBART06G12790, OBART08G20930, OBART07G07740, OBART01G21170, OBART03G03260, OBART07G12130, OBART03G08520, OBART03G00140, OBART08G06610, OBART06G19700, EPlOBAG00000002363, OBART09G19400, OBART03G02030, OBART04G30710, OBART08G13330, OBART04G23950,
OBART02G07590, OBART10G00390, OBART07G25380, OBART06G20960, OBART10G01360, OBART02G04310, OBART06G04490, OBART02G35830, OBART01G09410, OBART03G32430, OBART07G10910, OBART11G21440, OBART10G00710, OBART05G18480, OBART03G08030, OBART11G05200, OBART04G01040, OBART12G03570, OBART01G11210, OBART01G07010, OBART08G13500, OBART01G43700, OBART02G08860, OBART06G01700, OBART02G07640,
OBART04G14770, OBART05G19820, OBART04G09910, OBART05G19990, OBART11G04990, OBART11G06040, OBART07G14750, OBART03G21760, OBART02G37780, OBART01G13800, OBART11G01660, OBART05G14530, OBART11G07510, OBART07G12230, OBART01G23410, OBART04G12080, OBART03G35410, OBART04G12240, OBART01G22640, OBART11G06860, MLO, OBART01G26190, OBART10G08470, OBART12G18180, OBART10G02420,
OBART07G12930, OBART05G23110, OBART07G07880, OBART09G03790, OBART05G24460, OBART05G23270, OBART11G12920, OBART03G19300, OBART08G03150, OBART08G12030, OBART03G22110, OBART01G36910, OBART06G20190, OBART03G21070, OBART02G03200, OBART01G42610, OBART05G01610, OBART06G02290, OBART03G32320, OBART02G01840, OBART04G23670, OBART01G25130, OBART12G03130, OBART07G16570, OBART03G21100,
OBART07G24770, OBART11G01880, OBART08G16720, OBART02G27410, OBART03G38380, OBART10G14580, OBART10G10070, OBART02G20500, OBART05G10240, OBART10G06810, OBART01G05780, OBART09G07950, OBART12G00400, OBART11G11310, OBART06G13920, OBART01G14780, OBART03G14450, OBART01G02340, OBART02G11770, OBART10G17330, OBART01G04010, OBART03G05690, OBART07G14250, OBART02G26950, OBART07G27090,
OBART03G14680, OBART11G16530, OBART09G08370, OBART03G39480, OBART01G30090, OBART12G03050, OBART08G16530, OBART05G17300, OBART10G18310, OBART07G22010, OBART02G26270, OBART01G23440, OBART03G15740, EPlOBAG00000001220, OBART04G22440, OBART04G01150, OBART01G34350, OBART02G28490, OBART03G14840, OBART01G31630, OBART07G23150, OBART03G01800, OBART11G05770, OBART02G02950, OBART05G09630,
OBART01G02400, OBART05G13760, OBART11G08980, OBART03G15290, EPlOBAG00000002495, OBART08G06110, OBART10G06120, OBART03G41450, RBCS, OBART11G17940, OBART08G10950, OBART06G05440, OBART01G45880, OBART05G09880, OBART01G17500, OBART02G33200, OBART08G16710, OBART04G02210, OBART11G10160, OBART07G08760, OBART01G34730, OBART08G04290, OBART08G00670, EPlOBAG00000001103, EPlOBAG00000002656,
OBART08G02750, OBART10G12350, OBART03G25650, OBART12G12380, OBART03G15040, OBART06G03530, OBART11G15570, OBART08G23970, OBART01G17910, OBART10G04330, EPlOBAG00000001431, OBART04G30020, OBART03G41780, OBART08G21260, OBART06G25720, OBART02G26840, OBART09G10840, OBART11G15010, OBART02G22380, OBART01G01840, OBART05G11810, OBART01G45430, OBART03G12280, OBART02G30420, OBART07G14420,
OBART01G25490, OBART01G27750, OBART08G10370, OBART01G30640, OBART03G40520, OBART09G19180, OBART02G05070, OBART03G28520, OBART11G00790, OBART05G03100, OBART12G07310, OBART08G04600, OBART04G06310, OBART03G02690, OBART02G07930, OBART01G10830, OBART02G38520, OBART12G05100, EPlOBAG00000002281, OBART06G08770, OBART09G01980, OBART04G18280, OBART03G37070, OBART03G27080, EPlOBAG00000001054,
OBART05G22350, OBART06G01660, EPlOBAG00000002535, OBART08G02630, OBART10G04970, OBART10G14000, OBART03G25230, OBART01G40690, OBART01G16620, OBART07G07900, OBART07G11040, OBART09G07560, OBART06G01520, OBART05G04800, OBART07G23470, OBART08G01490, OBART04G19100, OBART03G33520, OBART04G09920, OBART01G12440, OBART06G23880, OBART08G02340, OBART02G09030, OBART12G03150, OBART12G02560,
OBART11G21250, OBART04G24410, OBART01G17560, OBART01G14190, EPlOBAG00000001413, OBART07G00880, OBART06G02640, OBART03G06220, OBART03G12620, OBART09G12360, OBART12G17800, OBART09G05100, OBART07G07140, OBART06G23650, OBART02G25540, OBART02G28970, OBART05G12530, OBART06G03220, OBART03G17830, OBART12G19890, OBART09G10280, OBART09G06550, OBART03G05580, OBART04G03620, OBART10G11490,
OBART11G05330, OBART06G12550, OBART05G09000, OBART06G16500, OBART12G00570, OBART07G06990, EPlOBAG00000001361, OBART04G01700, OBART02G04480, OBART03G25880, OBART04G13170, OBART02G11330, OBART01G04650, OBART01G03710, OBART06G28270, OBART11G06000, OBART05G11490, EPlOBAG00000002110, OBART01G23060, OBART07G07680, OBART02G33450, OBART02G18710, OBART05G00610, OBART06G02430, OBART05G14150,
OBART08G00940, OBART05G20530, EPlOBAG00000001942, OBART06G14630, OBART01G15920, OBART03G00440, OBART03G08570, OBART05G06050, OBART09G08850, OBART12G03700, OBART11G12270, OBART01G02870, OBART10G05530, OBART04G09120, OBART06G02910, OBART03G39490, OBART06G08110, OBART04G23210, OBART08G23960, OBART07G14450, OBART01G10460, OBART07G12330, EPlOBAG00000000649, OBART08G03360, EPlOBAG00000001364,
OBART04G20020, OBART03G33210, EPlOBAG00000001414, OBART05G24200, OBART01G04500, OBART01G45770, OBART03G03830, EPlOBAG00000002553, OBART06G11530, OBART12G02910, OBART03G21850, OBART01G08130, OBART02G20730, OBART05G27560, OBART02G38170, OBART12G08350, OBART10G17710, OBART01G41090, OBART11G12100, OBART06G21780, OBART06G08070, OBART01G25560, OBART11G08220, OBART06G20580, OBART09G03360,
OBART02G21870, OBART06G06230, OBART08G03100, OBART02G18640, OBART02G17890, OBART04G00800, OBART06G18150, EPlOBAG00000000440, OBART09G13220, OBART03G07250, OBART04G21920, OBART05G12990, OBART06G04290, OBART05G00460, OBART05G23470, OBART01G25990, OBART02G12330, OBART12G18070, OBART04G24120, OBART02G18670, OBART12G06020, OBART09G19480, OBART07G15380, OBART05G13480, OBART05G11120,
OBART03G01110, OBART01G08120, OBART01G18160, OBART11G10630, OBART11G05810, OBART11G05340, OBART08G05080, OBART04G03380, OBART10G01510, OBART06G05950, OBART04G19900, OBART03G19900, OBART05G13420, OBART03G35080, OBART01G40220, OBART05G05790, OBART01G06860, OBART06G26630, OBART03G04810, OBART09G03380, OBART10G06140, OBART09G11400, OBART09G13630, OBART01G19130, OBART07G05480,
OBART07G17540, OBART12G09060, EPlOBAG00000000006, OBART06G08970, OBART02G20550, OBART07G22820, OBART02G06580, OBART01G23040, OBART03G25570, OBART04G14290, OBART03G05920, OBART05G12840, OBART04G09480, OBART10G01290, OBART01G07820, OBART07G17920, EPlOBAG00000002257, OBART07G13170, OBART03G33720, OBART07G24120, EPlOBAG00000001083, OBART03G21480, OBART01G30530, OBART05G11670, OBART11G22630,
OBART01G21120, OBART03G13310, OBART01G42170, OBART11G13240, OBART09G17180, OBART07G00650, OBART04G12970, OBART02G35540, OBART04G03810, OBART05G09210, OBART01G38120, OBART03G27930, OBART02G17190, OBART07G25220, OBART06G01480, OBART09G08020, OBART02G11680, EPlOBAG00000002226, OBART02G06250, OBART12G00610, OBART03G17500, OBART04G16940, OBART08G12840, OBART09G13970, OBART01G17300,
OBART07G03460, OBART07G05610, OBART09G08840, OBART11G12480, OBART02G01660, OBART12G05610, OBART08G13120, OBART08G17450, OBART07G15590, OBART11G10930, OBART03G40570, OBART10G16980, OBART04G27130, OBART06G05720, OBART09G03870, OBART08G15750, OBART01G06870, OBART01G12140, OBART04G00530, OBART11G21930, OBART10G04740, OBART04G21670, OBART07G18840, OBART04G15080, EPlOBAG00000002636,
OBART10G13400, OBART04G06720, OBART07G03230, EPlOBAG00000000821, OBART07G11670, OBART08G04140, OBART08G00250, OBART03G31710, OBART01G18030, OBART10G00960, OBART04G29120, OBART03G41730, EPlOBAG00000002757, OBART12G13460, EPlOBAG00000002622, OBART01G07750, OBART05G06950, OBART01G12950, OBART10G11540, OBART11G01670, OBART09G15710, OBART03G10150, OBART03G38800, OBART07G04530, OBART01G23550,
OBART07G10010, EPlOBAG00000002221, OBART07G13470, OBART01G14210, OBART12G17500, OBART02G30620, OBART02G37450, OBART02G30160, OBART10G00750, OBART04G24100, EPlOBAG00000000155, EPlOBAG00000001927, OBART03G16540, OBART08G06100, OBART06G01560, OBART03G21110, OBART06G17080, OBART09G14700, OBART05G14140, OBART05G12430, OBART01G44610, OBART05G23900, OBART12G18030, OBART09G00480, OBART01G06160,
OBART03G38270, OBART07G21350, OBART11G04590, OBART08G06350, OBART01G28620, OBART05G00440, OBART06G15010, OBART01G39740, OBART06G18330, OBART10G00400, OBART05G25390, OBART05G10570, OBART05G23950, OBART09G05250, OBART01G17600, OBART02G06350, OBART08G15340, OBART04G10940, OBART08G13420, OBART02G10080, OBART07G18820, OBART04G00610, OBART08G00030, OBART08G12170, OBART02G14540,
OBART12G08440, OBART07G07010, OBART07G25280, OBART01G03190, OBART12G06100, OBART02G28750, OBART06G08940, OBART02G00680, OBART02G10500, OBART09G14990, EPlOBAG00000000793, OBART02G34820, OBART07G20540, OBART08G01100, OBART10G13990, OBART04G12640, OBART08G19190, OBART10G09420, OBART08G23400, OBART10G02440, OBART01G06090, OBART02G24500, OBART09G17770, OBART02G00400, OBART04G07980,
OBART04G01730, OBART10G09170, OBART08G23940, OBART11G09750, OBART01G40400, OBART02G18050, OBART08G05370, OBART08G07150, OBART01G38000, OBART01G40740, OBART12G09930, OBART01G14930, OBART05G11560, OBART11G23410, OBART10G00500, OBART01G19450, LSM1, OBART01G29290, OBART10G18660, OBART08G01180, OBART02G28390, OBART03G04690, OBART09G00890, OBART12G02840, OBART10G17920,
OBART01G40240, OBART11G00520, OBART06G11710, OBART08G11660, OBART01G28500, OBART02G09220, OBART08G08160, OBART12G03310, OBART03G20540, OBART06G05730, OBART09G19370, OBART07G16070, OBART04G14070, OBART04G04830, OBART09G08650, OBART03G27000, OBART07G13200, OBART02G32480, OBART03G34890, OBART03G37930, OBART03G02140, OBART05G18820, OBART11G14580, OBART02G07060, OBART11G19100,
EPlOBAG00000002275, OBART11G01590, OBART07G21760, OBART01G13460, OBART08G17060, OBART07G01310, OBART09G07290, OBART03G07530, OBART11G16470, OBART11G10710, OBART12G06500, OBART02G15650, OBART10G15470, OBART05G08060, OBART09G11030, EPlOBAG00000000717, EPlOBAG00000001358, OBART01G06330, OBART03G03580, OBART05G12950, OBART04G16610, OBART10G16870, OBART03G40390, OBART01G43460, OBART04G03400,
OBART12G08380, OBART02G17770, OBART04G28310, OBART08G13450, OBART12G05800, OBART08G11520, OBART07G08110, OBART02G15070, OBART06G18290, OBART08G22610, OBART06G15920, OBART08G01550, OBART03G40410, OBART11G03130, OBART06G17880, OBART11G17150, OBART04G10080, OBART02G30790, OBART11G00260, OBART03G17980, OBART08G19440, OBART10G17830, OBART04G06610, OBART03G20340, OBART01G41050,
OBART02G05170, OBART05G25750, OBART08G17360, OBART01G04420, OBART03G07780, OBART11G02920, EPlOBAG00000001449, OBART07G22480, OBART06G13890, OBART06G00060, OBART10G00550, OBART04G06250, OBART06G25940, OBART12G03260, EPlOBAG00000001896, OBART01G43670, OBART09G01210, OBART06G27300, OBART07G07700, OBART06G05790, OBART03G05890, OBART02G33230, OBART08G24140, OBART06G05510, OBART03G25680,
OBART12G01590, OBART11G20790, OBART06G16600, OBART01G26980, OBART07G19220, OBART04G20700, OBART08G10150, OBART03G14320, OBART01G05210, OBART06G17600, OBART04G00410, OBART03G41880, OBART01G28920, OBART02G01200, OBART11G22820, OBART12G12240, OBART01G01720, OBART09G03770, OBART09G02120, OBART04G15990, OBART08G07380, OBART05G08350, OBART09G13820, OBART03G03860, OBART06G10370,
OBART01G11130, OBART07G10480, OBART01G37890, OBART03G16600, OBART02G27770, OBART07G13040, EPlOBAG00000002798, OBART06G20740, OBART10G11240, OBART01G44720, OBART08G02860, OBART08G02590, OBART09G11230, OBART02G17490, OBART03G36030, OBART06G16360, OBART04G13900, OBART02G03760, OBART01G44180, OBART01G26170, OBART02G27580, OBART02G06530, OBART05G02950, OBART07G25190, OBART02G22010,
OBART07G04850, OBART08G06960, OBART06G18460, OBART04G03030, OBART05G10250, OBART04G03950, OBART11G09720, OBART09G15250, EPlOBAG00000001466, OBART12G00320, OBART06G17500, OBART07G21990, OBART07G26370, OBART11G09940, OBART11G01120, OBART07G13510, OBART11G10690, OBART02G11890, OBART05G14000, OBART01G40480, OBART02G10710, OBART02G13760, OBART03G17280, OBART05G03260, EPlOBAG00000002705,
OBART06G20410, OBART07G22160, OBART08G06050, OBART12G12830, OBART06G14900, OBART03G26610, OBART01G40900, OBART04G21370, OBART10G14910, OBART10G06000, OBART04G17340, OBART06G13630, OBART07G23390, OBART05G19360, OBART01G27510, OBART08G03670, OBART11G09960, OBART04G22750, OBART03G08070

Regulon: OBART02G28030 targets
